coenzyme A biosynthesis II (eukaryotic) in Saccharina japonica
Subsystem of 16bestgem Saccharina japonica, a genome-scale metabolic model of Saccharina japonica. It holds 4 reactions and 10 genes.

1. (R)-4'-Phosphopantothenate:L-cysteine ligase (RXN66-555)
   (R)-4'-phosphopantothenate + L-cysteine + ATP => H+ + (R)-4'-phosphopantothenoyl-L-cysteine + diphosphate + AMP  (cytosol)
   Genes: SJ04933

2. N-[(R)-4'-Phosphopantothenoyl]-L-cysteine carboxy-lyase (P-PANTOCYSDECARB-RXN)
   H+ + (R)-4'-phosphopantothenoyl-L-cysteine => 4'-phosphopantetheine + CO2  (cytosol)
   Genes: (SJ19601) or (SJ19413) or (SJ14133) or (SJ22348) or (SJ16761)

3. ATP:pantetheine-4'-phosphate adenylyltransferase (PANTEPADENYLYLTRAN-RXN)
   H+ + 4'-phosphopantetheine + ATP => 3'-dephospho-CoA + diphosphate  (cytosol)
   Genes: (SJ10598) or (SJ20645) or (SJ10150)

4. ATP:dephospho-CoA 3'-phosphotransferase (DEPHOSPHOCOAKIN-RXN)
   3'-dephospho-CoA + ATP => CoA + ADP + H+  (cytosol)
   Genes: (SJ20645) or (SJ10598) or (SJ15790)